Leukotriene metabolism in Panthera pardus (part 1 of 2)
Subsystem of 9691 (GEMsforTrophicLevels), a genome-scale metabolic model of Panthera pardus. It holds 170 reactions and 178 genes.

1. Gamma-Glutamyltransferase, EC 2.3.2.2
   H+ + leukotriene C4 => 5-L-gamma-glutamyl + LTD4  (extracellular)
   Genes: GGT6 or GGT1 or GGT7 or GGT5
   Evidence: PMID 6122208

2. Membrane Dipeptidase, EC 3.4.13.19
   H2O + LTD4 => glycine + leukotriene E4  (extracellular)
   Genes: DPEP3 or LOC109270739 or DPEP1
   Evidence: PMID 3563417, 6293969

3. HMR_1088, EC 2.3.1.-
   CoA + H+ + N-acetyl-LTE4 <=> acetyl-CoA + leukotriene E4  (cytosol)
   Genes: NAT9 or ZDHHC2 or ZDHHC19 or NAA80 or NAA20 or GLYATL3 or ENSPPRG00000002044 or LCLAT1 or ESCO1 or ZDHHC23 or NAA60 or NAA40 or NAT16 or SH3GLB1 or ZDHHC24 or LPCAT4 or DGAT2L6 or MBOAT1 or ZDHHC5 or MBOAT4 or ZDHHC3 or ZDHHC7 or ZDHHC21 or ZDHHC1 or ENSPPRG00000008834 or NAA50 or PNPLA3 or ZDHHC14 or PLA2G15 or NAT10 or ZDHHC9 or MBOAT7 or ZDHHC12 or LPCAT2 or LPCAT3 or NAT14 or HHAT or ZDHHC22 or ZDHHC8 or MBOAT2 or ESCO2 or ZDHHC13 or LPCAT1 or NAA10 or LIPT1 or ZDHHC15 or YKT6 or ZDHHC20 or ZDHHC4 or PORCN or ZDHHC6 or LPGAT1 or ZDHHC17 or ZDHHC16 or ZDHHC18
   Evidence: PMID 9870464, 9755286, 10833489, 9526099

4. HMR_1087
   H+ + leukotriene E4 => 11-trans-LTE4  (cytosol)

5. HMR_1091, EC 2.3.1.-
   CoA + H+ + N-acetyl-LTE4 <=> acetyl-CoA + leukotriene E4  (nucleus)
   Genes: NAT9 or ZDHHC2 or ZDHHC19 or NAA80 or NAA20 or GLYATL3 or ENSPPRG00000002044 or LCLAT1 or ESCO1 or ZDHHC23 or NAA60 or NAA40 or NAT16 or SH3GLB1 or ZDHHC24 or LPCAT4 or DGAT2L6 or MBOAT1 or ZDHHC5 or MBOAT4 or ZDHHC3 or ZDHHC7 or ZDHHC21 or ZDHHC1 or ENSPPRG00000008834 or NAA50 or PNPLA3 or ZDHHC14 or PLA2G15 or NAT10 or ZDHHC9 or MBOAT7 or ZDHHC12 or LPCAT2 or LPCAT3 or NAT14 or HHAT or ZDHHC22 or ZDHHC8 or MBOAT2 or ESCO2 or ZDHHC13 or LPCAT1 or NAA10 or LIPT1 or ZDHHC15 or YKT6 or ZDHHC20 or ZDHHC4 or PORCN or ZDHHC6 or LPGAT1 or ZDHHC17 or ZDHHC16 or ZDHHC18
   Evidence: PMID 9870464, 9755286, 10833489, 9526099

6. HMR_1093, EC 1.13.11.31, 1.13.11.34
   5,6-epoxytetraene + H2O + NADP+ <=> H+ + leukotriene A4 + NADPH + O2  (cytosol)
   Genes: ALOX5 or LOC109245992
   Evidence: PMID 10224163, 9870464, 11323741

7. HMR_1080, EC 3.3.2.6, 3.4.11.6
   H2O + leukotriene A4 => leukotriene B4  (cytosol)
   Genes: LTA4H or RNPEP
   Evidence: PMID 6490615, 2995393

8. HMR_1100, EC 1.1.1.184
   leukotriene B4 + NAD+ => 12-keto-LTB4 + H+ + NADH  (cytosol)
   Genes: LOC109254998 or CBR3 or ENSPPRG00000009207 or LOC109249757 or LOC109249756 or LOC109249758 or ENSPPRG00000010592 or ENSPPRG00000010621
   Evidence: PMID 9862787, 11368003, 9799565

9. HMR_1107, EC 1.14.13.30
   12-keto-LTB4 + H+ + NADPH + O2 => 12-oxo-20-hydroxy-LTB4 + H2O + NADP+  (cytosol)
   Genes: CYP4F3 or CYP4F140 or CYP4F22
   Evidence: PMID 9799565, 9862787, 11368003

10. HMR_1109, EC 1.14.13.30
   12-oxo-20-hydroxy-LTB4 + H+ + NADPH + O2 => 12-oxo-20-dihydroxy-LTB4 + H2O + NADP+  (cytosol)
   Genes: CYP4F3 or CYP4F140 or CYP4F22
   Evidence: PMID 9799565, 9862787, 11368003

11. HMR_1111, EC 1.14.13.30
   12-oxo-20-dihydroxy-LTB4 + H+ + NADPH + O2 => 12-oxo-20-trihydroxy-LTB4 + H2O + NADP+  (cytosol)
   Genes: CYP4F3 or CYP4F140 or CYP4F22
   Evidence: PMID 9799565, 9862787, 11368003

12. HMR_1114
   12-oxo-20-carboxy-LTB4 + H+ + H2O <=> 12-oxo-20-trihydroxy-LTB4  (cytosol)
   Evidence: PMID 9799565, 9862787, 11368003

13. HMR_1113
   12,20-dioxo-LTB4 + H2O <=> 12-oxo-20-dihydroxy-LTB4  (cytosol)
   Evidence: PMID 9799565, 9862787, 11368003

14. HMR_1119, EC 2.5.1.18
   12-keto-LTB4 + GSH <=> 12-oxo-c-LTB3  (cytosol)
   Genes: LOC109277789 or MGST2 or LOC109272003 or LOC109271852 or MGST3 or GSTA4 or GSTZ1 or MGST1 or ENSPPRG00000012997 or GSTO2 or PTGES or GSTO1 or GSTK1 or HPGDS
   Evidence: PMID 8244977

15. HMR_1123, EC 1.1.1.184
   10,11-dihydro-12R-hydroxy-LTC4 + NADP+ <=> 12-oxo-c-LTB3 + H+ + NADPH  (cytosol)
   Genes: LOC109254998 or CBR3 or ENSPPRG00000009207 or LOC109249757 or LOC109249756 or LOC109249758 or ENSPPRG00000010592 or ENSPPRG00000010621
   Evidence: PMID 8244977

16. HMR_1228, EC 1.3.1.-
   12-keto-LTB4 + H+ + NADH => 10,11-dihydro-12-oxo-LTB4 + NAD+  (cytosol)
   Genes: TECRL or HSD17B12 or PTGR1
   Evidence: PMID 9862787, 8244977

17. HMR_1231, EC 1.1.1.184
   10,11-dihydro-12-oxo-LTB4 + H+ + NADPH => 10,11-dihydro-LTB4 + NADP+  (cytosol)
   Genes: LOC109254998 or CBR3 or ENSPPRG00000009207 or LOC109249757 or LOC109249756 or LOC109249758 or ENSPPRG00000010592 or ENSPPRG00000010621
   Evidence: PMID 9862787, 8244977

18. HMR_1234, EC 1.14.13.30
   10,11-dihydro-LTB4 + H+ + NADPH + O2 => 20-OH-10,11-dihydro-LTB4 + H2O + NADP+  (cytosol)
   Genes: CYP4F3 or CYP4F140 or CYP4F22
   Evidence: PMID 9862787, 8244977

19. HMR_1236, EC 1.14.13.30
   20-OH-10,11-dihydro-LTB4 + H+ + NADPH + O2 => 10,11-dihydro-20-dihydroxy-LTB4 + H2O + NADP+  (cytosol)
   Genes: CYP4F3 or CYP4F140 or CYP4F22
   Evidence: PMID 9862787, 8244977

20. HMR_1238, EC 1.14.13.30
   10,11-dihydro-20-dihydroxy-LTB4 + H+ + NADPH + O2 => 10,11-dihydro-20-trihydroxy-LTB4 + H2O + NADP+  (cytosol)
   Genes: CYP4F3 or CYP4F140 or CYP4F22
   Evidence: PMID 9862787, 8244977

21. HMR_1241
   10,11-dihydro-20-trihydroxy-LTB4 <=> 20-COOH-10,11-dihydro-LTB4 + H+ + H2O  (cytosol)

22. HMR_1244, EC 1.1.1.184
   20-COOH-10,11-dihydro-LTB4 + NADP+ => 20-COOH-LTB4 + H+ + NADPH  (cytosol)
   Genes: LOC109254998 or CBR3 or ENSPPRG00000009207 or LOC109249757 or LOC109249756 or LOC109249758 or ENSPPRG00000010592 or ENSPPRG00000010621
   Evidence: PMID 9862787, 8847485

23. HMR_1132, EC 1.2.1.3
   20-COOH-LTB4 + 2 H+ + NADH <=> 20-oxo-LTB4 + H2O + NAD+  (cytosol)
   Genes: ALDH3A2 or ALDH7A1 or ALDH2 or ALDH9A1 or ENSPPRG00000009622 or ALDH1B1
   Evidence: PMID 9799565, 9862787, 11368003

24. Alcohol Dehydrogenase, EC 1.1.1.1
   20-OH-LTB4 + NAD+ <=> 20-oxo-LTB4 + H+ + NADH  (cytosol)
   Genes: ADHFE1 or LOC109247202 or ADH4 or ADH5
   Evidence: PMID 9862787, 11368003, 9799565

25. HMR_1248, EC 6.2.1.3
   20-COOH-LTB4 + ATP + CoA <=> 20-CoA-20-oxo-LTB4 + AMP + PPi  (cytosol)
   Genes: SLC27A2 or ACSL5 or ACSL6 or ACSBG1 or LOC109255996 or ACSL3 or ACSL4 or MEIKIN or ACSL1
   Evidence: PMID 9784915

26. HMR_1263, EC 6.2.1.3
   10,11-dihydro-LTB4-CoA + AMP + PPi <=> 10,11-dihydro-LTB4 + ATP + CoA  (cytosol)
   Genes: SLC27A2 or ACSL5 or ACSL6 or ACSBG1 or LOC109255996 or ACSL3 or ACSL4 or MEIKIN or ACSL1
   Evidence: PMID 9784915

27. HMR_1285
   10,11-dihydro-12-epi-LTB4 <=> 10,11-dihydro-LTB4  (cytosol)
   Evidence: PMID 9862787, 8244977

28. Carbonyl Reductase (NADPH), EC 1.1.1.184
   10,11-dihydro-12-epi-LTB4 + NADP+ <=> 10,11-dihydro-12-oxo-LTB4 + H+ + NADPH  (cytosol)
   Genes: LOC109254998 or CBR3 or ENSPPRG00000009207 or LOC109249757 or LOC109249756 or LOC109249758 or ENSPPRG00000010592 or ENSPPRG00000010621

29. Leukotriene-B4 20-Monooxygenase, EC 1.14.13.30
   H+ + leukotriene B4 + NADPH + O2 => 20-OH-LTB4 + H2O + NADP+  (cytosol)
   Genes: CYP4F3 or CYP4F140 or CYP4F22

30. HMR_1137, EC 1.14.13.30
   20-OH-LTB4 + H+ + NADPH + O2 => 20-dihydroxy-LTB4 + H2O + NADP+  (cytosol)
   Genes: CYP4F3 or CYP4F140 or CYP4F22
   Evidence: PMID 9799565, 9862787, 11368003

31. HMR_1139, EC 1.14.13.30
   20-dihydroxy-LTB4 + H+ + NADPH + O2 => 20-trihydroxy-LTB4 + H2O + NADP+  (cytosol)
   Genes: CYP4F3 or CYP4F140 or CYP4F22
   Evidence: PMID 9799565, 9862787, 11368003

32. Leukotriene-C4 Synthase, EC 4.4.1.20
   GSH + leukotriene A4 => leukotriene C4  (cytosol)
   Genes: LTC4S
   Evidence: PMID 8052639, 7937884

33. HMR_4796, EC 2.3.2.2
   H2O + leukotriene C4 => glutamate + LTD4  (cytosol)
   Genes: GGT6 or GGT1 or GGT7 or GGT5
   Evidence: PMID 1968061

34. HMR_1092
   H2O + leukotriene A4 => 12-epi-LTB4  (cytosol)

35. HMR_1096, EC 1.13.11.31, 1.13.11.34
   H+ + leukotriene A4 + NADPH + O2 => 5,6-epoxytetraene + H2O + NADP+  (nucleus)
   Genes: ALOX5 or LOC109245992
   Evidence: PMID 10224163, 9870464, 11323741

36. HMR_1098, EC 1.1.1.-
   13,14-dihydro-15-oxo-lipoxin A4 + NADP+ <=> 15-oxo-lipoxin A4 + H+ + NADPH  (cytosol)
   Genes: HSD17B11 or HTATIP2 or DHRS2 or SDR16C5 or SDR42E2 or MDH1B or RDH12 or HSD11B2 or HSD17B8 or RDH13 or HSD3B7 or SDR42E1 or HSD17B14 or SDR9C7 or BDH2 or CBR4 or CTBP1 or WWOX or ADH5 or RDH14 or HSD11B1L or RDH10
   Evidence: PMID 10837478

37. HMR_1097, EC 1.1.1.141
   15-oxo-lipoxin A4 + H+ + NADH <=> lipoxin A4 + NAD+  (cytosol)
   Genes: HPGD

38. HMR_1099, EC 1.1.1.141
   13,14-dihydro-15-oxo-lipoxin A4 + H+ + NADPH <=> 13,14-dihydro-lipoxin A4 + NADP+  (cytosol)
   Genes: HPGD

39. HMR_1101, EC 1.1.1.184
   leukotriene B4 + NAD+ => 12-keto-LTB4 + H+ + NADH  (mitochondria)
   Genes: LOC109254998 or CBR3 or ENSPPRG00000009207 or LOC109249757 or LOC109249756 or LOC109249758 or ENSPPRG00000010592 or ENSPPRG00000010621
   Evidence: PMID 9862787, 11368003, 9799565

40. HMR_1120, EC 2.5.1.18
   12-keto-LTB4 + GSH <=> 12-oxo-c-LTB3  (mitochondria)
   Genes: LOC109277789 or MGST2 or LOC109272003 or LOC109271852 or MGST3 or GSTA4 or GSTZ1 or MGST1 or ENSPPRG00000012997 or GSTO2 or PTGES or GSTO1 or GSTK1 or HPGDS
   Evidence: PMID 8244977

41. HMR_1124, EC 1.1.1.184
   10,11-dihydro-12R-hydroxy-LTC4 + NADP+ <=> 12-oxo-c-LTB3 + H+ + NADPH  (mitochondria)
   Genes: LOC109254998 or CBR3 or ENSPPRG00000009207 or LOC109249757 or LOC109249756 or LOC109249758 or ENSPPRG00000010592 or ENSPPRG00000010621
   Evidence: PMID 8244977

42. HMR_1229, EC 1.3.1.-
   12-keto-LTB4 + H+ + NADH => 10,11-dihydro-12-oxo-LTB4 + NAD+  (mitochondria)
   Genes: TECRL or HSD17B12 or PTGR1
   Evidence: PMID 9862787, 8244977

43. HMR_1232, EC 1.1.1.184
   10,11-dihydro-12-oxo-LTB4 + H+ + NADPH => 10,11-dihydro-LTB4 + NADP+  (mitochondria)
   Genes: LOC109254998 or CBR3 or ENSPPRG00000009207 or LOC109249757 or LOC109249756 or LOC109249758 or ENSPPRG00000010592 or ENSPPRG00000010621
   Evidence: PMID 9862787, 8244977

44. HMR_1264, EC 6.2.1.3
   10,11-dihydro-LTB4-CoA + AMP + PPi <=> 10,11-dihydro-LTB4 + ATP + CoA  (mitochondria)
   Genes: SLC27A2 or ACSL5 or ACSL6 or ACSBG1 or LOC109255996 or ACSL3 or ACSL4 or MEIKIN or ACSL1
   Evidence: PMID 9784915

45. HMR_1281, EC 1.1.1.184
   10,11-dihydro-12-epi-LTB4 + NADP+ <=> 10,11-dihydro-12-oxo-LTB4 + H+ + NADPH  (mitochondria)
   Genes: LOC109254998 or CBR3 or ENSPPRG00000009207 or LOC109249757 or LOC109249756 or LOC109249758 or ENSPPRG00000010592 or ENSPPRG00000010621

46. Carbonyl Reductase (NADPH), EC 1.1.1.184
   leukotriene B4 + NADP+ => 12-keto-LTB4 + H+ + NADPH  (mitochondria)
   Genes: LOC109254998 or CBR3 or ENSPPRG00000009207 or LOC109249757 or LOC109249756 or LOC109249758 or ENSPPRG00000010592 or ENSPPRG00000010621
   Evidence: PMID 7929234, 1326548

47. HMR_1103, EC 1.1.1.184
   leukotriene B4 + NAD+ => 12-keto-LTB4 + H+ + NADH  (endoplasmic reticulum)
   Genes: LOC109254998 or CBR3 or ENSPPRG00000009207 or LOC109249757 or LOC109249756 or LOC109249758 or ENSPPRG00000010592 or ENSPPRG00000010621
   Evidence: PMID 9862787, 11368003, 9799565

48. HMR_1108, EC 1.14.13.30
   12-keto-LTB4 + H+ + NADPH + O2 => 12-oxo-20-hydroxy-LTB4 + H2O + NADP+  (endoplasmic reticulum)
   Genes: CYP4F3 or CYP4F140 or CYP4F22
   Evidence: PMID 9799565, 9862787, 11368003

49. HMR_1110, EC 1.14.13.30
   12-oxo-20-hydroxy-LTB4 + H+ + NADPH + O2 => 12-oxo-20-dihydroxy-LTB4 + H2O + NADP+  (endoplasmic reticulum)
   Genes: CYP4F3 or CYP4F140 or CYP4F22
   Evidence: PMID 9799565, 9862787, 11368003

50. HMR_1112, EC 1.14.13.30
   12-oxo-20-dihydroxy-LTB4 + H+ + NADPH + O2 => 12-oxo-20-trihydroxy-LTB4 + H2O + NADP+  (endoplasmic reticulum)
   Genes: CYP4F3 or CYP4F140 or CYP4F22
   Evidence: PMID 9799565, 9862787, 11368003

51. HMR_1115
   12-oxo-20-carboxy-LTB4 + H+ + H2O <=> 12-oxo-20-trihydroxy-LTB4  (endoplasmic reticulum)
   Evidence: PMID 9799565, 9862787, 11368003

52. HMR_1121, EC 2.5.1.18
   12-keto-LTB4 + GSH <=> 12-oxo-c-LTB3  (endoplasmic reticulum)
   Genes: LOC109277789 or MGST2 or LOC109272003 or LOC109271852 or MGST3 or GSTA4 or GSTZ1 or MGST1 or ENSPPRG00000012997 or GSTO2 or PTGES or GSTO1 or GSTK1 or HPGDS
   Evidence: PMID 8244977

53. HMR_1105, EC 1.1.1.184
   leukotriene B4 + NADP+ => 12-keto-LTB4 + H+ + NADPH  (peroxisome)
   Genes: LOC109254998 or CBR3 or ENSPPRG00000009207 or LOC109249757 or LOC109249756 or LOC109249758 or ENSPPRG00000010592 or ENSPPRG00000010621
   Evidence: PMID 7929234, 1326548

54. HMR_1122, EC 2.5.1.18
   12-keto-LTB4 + GSH <=> 12-oxo-c-LTB3  (peroxisome)
   Genes: LOC109277789 or MGST2 or LOC109272003 or LOC109271852 or MGST3 or GSTA4 or GSTZ1 or MGST1 or ENSPPRG00000012997 or GSTO2 or PTGES or GSTO1 or GSTK1 or HPGDS
   Evidence: PMID 8244977

55. HMR_1125, EC 1.1.1.184
   10,11-dihydro-12R-hydroxy-LTC4 + NADP+ <=> 12-oxo-c-LTB3 + H+ + NADPH  (peroxisome)
   Genes: LOC109254998 or CBR3 or ENSPPRG00000009207 or LOC109249757 or LOC109249756 or LOC109249758 or ENSPPRG00000010592 or ENSPPRG00000010621
   Evidence: PMID 8244977

56. HMR_1230, EC 1.3.1.-
   12-keto-LTB4 + H+ + NADH => 10,11-dihydro-12-oxo-LTB4 + NAD+  (peroxisome)
   Genes: TECRL or HSD17B12 or PTGR1
   Evidence: PMID 9862787, 8244977

57. HMR_1233, EC 1.1.1.184
   10,11-dihydro-12-oxo-LTB4 + H+ + NADPH => 10,11-dihydro-LTB4 + NADP+  (peroxisome)
   Genes: LOC109254998 or CBR3 or ENSPPRG00000009207 or LOC109249757 or LOC109249756 or LOC109249758 or ENSPPRG00000010592 or ENSPPRG00000010621
   Evidence: PMID 9862787, 8244977

58. HMR_1266, EC 6.2.1.3
   10,11-dihydro-LTB4-CoA + AMP + PPi <=> 10,11-dihydro-LTB4 + ATP + CoA  (peroxisome)
   Genes: SLC27A2 or ACSL5 or ACSL6 or ACSBG1 or LOC109255996 or ACSL3 or ACSL4 or MEIKIN or ACSL1
   Evidence: PMID 9784915

59. HMR_1282, EC 1.1.1.184
   10,11-dihydro-12-epi-LTB4 + NADP+ <=> 10,11-dihydro-12-oxo-LTB4 + H+ + NADPH  (peroxisome)
   Genes: LOC109254998 or CBR3 or ENSPPRG00000009207 or LOC109249757 or LOC109249756 or LOC109249758 or ENSPPRG00000010592 or ENSPPRG00000010621

60. HMR_1106, EC 1.1.1.184
   leukotriene B4 + NAD+ => 12-keto-LTB4 + H+ + NADH  (peroxisome)
   Genes: LOC109254998 or CBR3 or ENSPPRG00000009207 or LOC109249757 or LOC109249756 or LOC109249758 or ENSPPRG00000010592 or ENSPPRG00000010621
   Evidence: PMID 9862787, 11368003, 9799565

61. HMR_1116, EC 1.1.1.184
   12-oxo-10,11-dihydro-20-COOH-LTB4 + NADP+ <=> 12-oxo-20-carboxy-LTB4 + H+ + NADPH  (cytosol)
   Genes: LOC109254998 or CBR3 or ENSPPRG00000009207 or LOC109249757 or LOC109249756 or LOC109249758 or ENSPPRG00000010592 or ENSPPRG00000010621
   Evidence: PMID 8244977, 9862787

62. HMR_1117, EC 1.1.1.184
   12-oxo-10,11-dihydro-20-COOH-LTB4 + NADP+ <=> 12-oxo-20-carboxy-LTB4 + H+ + NADPH  (endoplasmic reticulum)
   Genes: LOC109254998 or CBR3 or ENSPPRG00000009207 or LOC109249757 or LOC109249756 or LOC109249758 or ENSPPRG00000010592 or ENSPPRG00000010621
   Evidence: PMID 8244977, 9862787

63. Leukotriene-B4 20-Monooxygenase, EC 1.14.13.30
   H+ + leukotriene B4 + NADPH + O2 => 20-OH-LTB4 + H2O + NADP+  (mitochondria)
   Genes: CYP4F3 or CYP4F140 or CYP4F22

64. HMR_1130, EC 1.1.1.1
   20-OH-LTB4 + NAD+ <=> 20-oxo-LTB4 + H+ + NADH  (mitochondria)
   Genes: ADHFE1 or LOC109247202 or ADH4 or ADH5
   Evidence: PMID 9862787, 11368003, 9799565

65. HMR_1133, EC 1.2.1.3
   20-COOH-LTB4 + 2 H+ + NADH <=> 20-oxo-LTB4 + H2O + NAD+  (mitochondria)
   Genes: ALDH3A2 or ALDH7A1 or ALDH2 or ALDH9A1 or ENSPPRG00000009622 or ALDH1B1
   Evidence: PMID 9799565, 9862787, 11368003

66. HMR_1128, EC 1.14.13.30
   H+ + leukotriene B4 + NADPH + O2 => 20-OH-LTB4 + H2O + NADP+  (endoplasmic reticulum)
   Genes: CYP4F3 or CYP4F140 or CYP4F22

67. HMR_1131, EC 1.1.1.1
   20-OH-LTB4 + NAD+ <=> 20-oxo-LTB4 + H+ + NADH  (endoplasmic reticulum)
   Genes: ADHFE1 or LOC109247202 or ADH4 or ADH5
   Evidence: PMID 9862787, 11368003, 9799565

68. HMR_1134, EC 1.2.1.3
   20-COOH-LTB4 + 2 H+ + NADH <=> 20-oxo-LTB4 + H2O + NAD+  (endoplasmic reticulum)
   Genes: ALDH3A2 or ALDH7A1 or ALDH2 or ALDH9A1 or ENSPPRG00000009622 or ALDH1B1
   Evidence: PMID 9799565, 9862787, 11368003

69. HMR_1136
   20-dihydroxy-LTB4 <=> 20-oxo-LTB4 + H2O  (endoplasmic reticulum)
   Evidence: PMID 9799565, 9862787, 11368003

70. HMR_1138, EC 1.14.13.30
   20-OH-LTB4 + H+ + NADPH + O2 => 20-dihydroxy-LTB4 + H2O + NADP+  (endoplasmic reticulum)
   Genes: CYP4F3 or CYP4F140 or CYP4F22
   Evidence: PMID 9799565, 9862787, 11368003

71. HMR_1140, EC 1.14.13.30
   20-dihydroxy-LTB4 + H+ + NADPH + O2 => 20-trihydroxy-LTB4 + H2O + NADP+  (endoplasmic reticulum)
   Genes: CYP4F3 or CYP4F140 or CYP4F22
   Evidence: PMID 9799565, 9862787, 11368003

72. HMR_1142
   20-COOH-LTB4 + H+ + H2O <=> 20-trihydroxy-LTB4  (endoplasmic reticulum)
   Evidence: PMID 9799565, 9862787, 11368003

73. HMR_1146, EC 1.1.1.184
   5-oxo-6-trans-LTB4 + H+ + NADPH <=> 6-trans-LTB4 + NADP+  (cytosol)
   Genes: LOC109254998 or CBR3 or ENSPPRG00000009207 or LOC109249757 or LOC109249756 or LOC109249758 or ENSPPRG00000010592 or ENSPPRG00000010621
   Evidence: PMID 9694844

74. HMR_1147, EC 1.1.1.184
   5-oxo-6-trans-LTB4 + H+ + NADPH <=> 6-trans-LTB4 + NADP+  (mitochondria)
   Genes: LOC109254998 or CBR3 or ENSPPRG00000009207 or LOC109249757 or LOC109249756 or LOC109249758 or ENSPPRG00000010592 or ENSPPRG00000010621
   Evidence: PMID 9694844

75. HMR_1148, EC 1.1.1.184
   5-oxo-6-trans-LTB4 + H+ + NADPH <=> 6-trans-LTB4 + NADP+  (peroxisome)
   Genes: LOC109254998 or CBR3 or ENSPPRG00000009207 or LOC109249757 or LOC109249756 or LOC109249758 or ENSPPRG00000010592 or ENSPPRG00000010621
   Evidence: PMID 9694844

76. HMR_1149
   5-oxo-6-trans-LTB4 + H+ + NADPH <=> 6,7-dihydro-5-oxo-LTB4 + NADP+  (cytosol)
   Genes: CYP2J2 or CYP2D6 or CYP4F140 or CYP19A1 or CYP2S1 or CYP1B1 or CYP2E1 or CYP4X1 or CYP2A13 or CYP1A1 or CYP1A2 or CYP2A25 or CYP2F1 or ENSPPRG00000010396 or CYP3A132 or CYP3A131 or CYP2B6 or CYP2U1 or CYP4B1

77. HMR_1153, EC 1.14.14.1
   6,7-dihydro-5-oxo-LTB4 + H+ + NADPH <=> 6,7-dihydro-LTB4 + NADP+  (cytosol)
   Genes: CYP2J2 or CYP2D6 or CYP4F140 or CYP19A1 or CYP2S1 or CYP1B1 or CYP2E1 or CYP4X1 or CYP2A13 or CYP1A1 or CYP1A2 or CYP2A25 or CYP2F1 or ENSPPRG00000010396 or CYP3A132 or CYP3A131 or CYP2B6 or CYP2U1 or CYP4B1
   Evidence: PMID 9694844

78. HMR_1157, EC 6.2.1.3
   5-oxo-12(R)-hydroxy-eicosa-(8E,10E,14Z)-trienoyl-CoA + AMP + PPi <=> 6,7-dihydro-5-oxo-LTB4 + ATP + CoA  (cytosol)
   Genes: SLC27A2 or ACSL5 or ACSL6 or ACSBG1 or LOC109255996 or ACSL3 or ACSL4 or MEIKIN or ACSL1
   Evidence: PMID 9784915

79. HMR_1150
   5-oxo-6-trans-LTB4 + H+ + NADPH <=> 6,7-dihydro-5-oxo-LTB4 + NADP+  (mitochondria)
   Genes: CYP2J2 or CYP2D6 or CYP4F140 or CYP19A1 or CYP2S1 or CYP1B1 or CYP2E1 or CYP4X1 or CYP2A13 or CYP1A1 or CYP1A2 or CYP2A25 or CYP2F1 or ENSPPRG00000010396 or CYP3A132 or CYP3A131 or CYP2B6 or CYP2U1 or CYP4B1

80. HMR_1154, EC 1.14.14.1
   6,7-dihydro-5-oxo-LTB4 + H+ + NADPH <=> 6,7-dihydro-LTB4 + NADP+  (mitochondria)
   Genes: CYP2J2 or CYP2D6 or CYP4F140 or CYP19A1 or CYP2S1 or CYP1B1 or CYP2E1 or CYP4X1 or CYP2A13 or CYP1A1 or CYP1A2 or CYP2A25 or CYP2F1 or ENSPPRG00000010396 or CYP3A132 or CYP3A131 or CYP2B6 or CYP2U1 or CYP4B1
   Evidence: PMID 9694844

81. HMR_1158, EC 6.2.1.3
   5-oxo-12(R)-hydroxy-eicosa-(8E,10E,14Z)-trienoyl-CoA + AMP + PPi <=> 6,7-dihydro-5-oxo-LTB4 + ATP + CoA  (mitochondria)
   Genes: SLC27A2 or ACSL5 or ACSL6 or ACSBG1 or LOC109255996 or ACSL3 or ACSL4 or MEIKIN or ACSL1
   Evidence: PMID 9784915

82. HMR_1151
   5-oxo-6-trans-LTB4 + H+ + NADPH <=> 6,7-dihydro-5-oxo-LTB4 + NADP+  (endoplasmic reticulum)
   Genes: CYP2J2 or CYP2D6 or CYP4F140 or CYP19A1 or CYP2S1 or CYP1B1 or CYP2E1 or CYP4X1 or CYP2A13 or CYP1A1 or CYP1A2 or CYP2A25 or CYP2F1 or ENSPPRG00000010396 or CYP3A132 or CYP3A131 or CYP2B6 or CYP2U1 or CYP4B1

83. HMR_1155, EC 1.14.14.1
   6,7-dihydro-5-oxo-LTB4 + H+ + NADPH <=> 6,7-dihydro-LTB4 + NADP+  (endoplasmic reticulum)
   Genes: CYP2J2 or CYP2D6 or CYP4F140 or CYP19A1 or CYP2S1 or CYP1B1 or CYP2E1 or CYP4X1 or CYP2A13 or CYP1A1 or CYP1A2 or CYP2A25 or CYP2F1 or ENSPPRG00000010396 or CYP3A132 or CYP3A131 or CYP2B6 or CYP2U1 or CYP4B1
   Evidence: PMID 9694844

84. HMR_1159, EC 6.2.1.3
   5-oxo-12(R)-hydroxy-eicosa-(8E,10E,14Z)-trienoyl-CoA + AMP + PPi <=> 6,7-dihydro-5-oxo-LTB4 + ATP + CoA  (endoplasmic reticulum)
   Genes: SLC27A2 or ACSL5 or ACSL6 or ACSBG1 or LOC109255996 or ACSL3 or ACSL4 or MEIKIN or ACSL1
   Evidence: PMID 9784915